Organism: Echinicola vietnamensis DSM 17526. Proteins placed by automatic annotation (unreviewed entries).

Member: phosphatidylglycerol--prolipoprotein diacylglyceryl transferase (EC 2.5.1.145). Genes: lgt (Echvi_2311, L0FXF1)
  L-cysteinyl-[prolipoprotein] + a 1,2-diacyl-sn-glycero-3-phospho-(1'-sn-glycerol) = an S-1,2-diacyl-sn-glyceryl-L-cysteinyl-[prolipoprotein] + sn-glycerol 1-phosphate + H(+) [RHEA:56712]

Pathway: lipoprotein biosynthesis (diacylglyceryl transfer) (protein modification) in Echinicola vietnamensis DSM 17526.
